Pathway: Selenocompound metabolism - Rhizobium sophoriradicis CC511
KEGG pathway rsop00450
Organism: Rhizobium sophoriradicis CC511 (Prokaryotes > Bacteria > Alphaproteobacteria > Hyphomicrobiales)
Derived from the reference map by orthology, which does not show that the pathway is active here.
Only part of this genome's gene assignments is listed here.
Class: Metabolism > Metabolism of other amino acids

[Reactions]
  Selenate => Adenylyl selenate. ATP + Selenate <=> Diphosphate + Adenylyl selenate (R04929, EC 2.7.7.4). Catalysed by sulfate adenylyltransferase subunit 2: cysD (N2597_04030).
